# Vesicle trafficking > multi-pathway trafficking regulation > vesicle tethering > RAB-GTPase membrane association > RAB-GDI displacement factor (GDF) activities > H-class Rab-GDF protein

Organism: Arabidopsis thaliana
Source: MapMan bin assignment (MapMan store resource 532)

Genes assigned to this bin (1):
- PRA1.H (prenylated RAB acceptor 1.H)

Identifier: 22.5.2.4.3.3
Parent bin: Vesicle trafficking > multi-pathway trafficking regulation > vesicle tethering > RAB-GTPase membrane association > RAB-GDI displacement factor (GDF) activities
